Glycine biosynthesis in Solidesulfovibrio fructosivorans JJ]

Class: Amino-acid biosynthesis. Proteins placed by automatic annotation (unreviewed entries).

Sub-pathway: glycine from L-serine
Step 1 of 1: glycine hydroxymethyltransferase (EC 2.1.2.1). Genes: glyA (DesfrDRAFT_0530, E1JSD1)
  (6R)-5,10-methylene-5,6,7,8-tetrahydrofolate + glycine + H2O = (6S)-5,6,7,8-tetrahydrofolate + L-serine [RHEA:15481]
